Target: CNKSR1
Organism: Homo sapiens
Evidence: text mining, prediction, high-throughput screens or automatic expansion of pathway diagrams; not curated as such by hand
Identifier: Q969H4
Protein name: Connector enhancer of kinase suppressor of ras 1

Text-mined or predicted regulation:
- Transcription factors without a cited paper, each regulates transcription of CNKSR1: CEBPA, CTCF, EGR1, FOS, GATA3, STAT1, TFAP2C [PAZAR, DoRothEA confidence D]